# Lysine degradation - Candidatus Pseudomonas adelgestsugas
KEGG pathway pade00310
Organism: Candidatus Pseudomonas adelgestsugas (Prokaryotes > Bacteria > other Gammaproteobacteria > Pseudomonas)
Genes are placed on KEGG's reference pathway by orthology. The organism may not use every step.
Class: Metabolism > Amino acid metabolism

Reactions
5-Oxopentanoate <=> Glutarate. 5-Oxopentanoate + NAD+ + H2O <=> Glutarate + NADH + H+ (R02401, EC 1.2.1.20). Catalysed by succinate-semialdehyde dehydrogenase / glutarate-semialdehyde dehydrogenase: davD (C3B55_00141).
Crotonoyl-CoA => (S)-3-Hydroxybutanoyl-CoA. (S)-3-Hydroxybutanoyl-CoA <=> Crotonoyl-CoA + H2O (R03026, EC 4.2.1.17). Catalysed by 3-hydroxyacyl-CoA dehydrogenase / enoyl-CoA hydratase / 3-hydroxybutyryl-CoA epimerase / enoyl-CoA isomerase: fadB (C3B55_00716).
(S)-3-Hydroxybutanoyl-CoA <=> Acetoacetyl-CoA. (S)-3-Hydroxybutanoyl-CoA + NAD+ <=> Acetoacetyl-CoA + NADH + H+ (R01975, EC 1.1.1.35). Catalysed by 3-hydroxyacyl-CoA dehydrogenase / enoyl-CoA hydratase / 3-hydroxybutyryl-CoA epimerase / enoyl-CoA isomerase: fadB.
[Dihydrolipoyllysine-residue succinyltransferase] S-glutaryldihydrolipoyllysine => Glutaryl-CoA. Glutaryl-CoA + Enzyme N6-(dihydrolipoyl)lysine <=> CoA + [Dihydrolipoyllysine-residue succinyltransferase] S-glutaryldihydrolipoyllysine (R02571, EC 2.3.1.61). Catalysed by 2-oxoglutarate dehydrogenase E2 component (dihydrolipoamide succinyltransferase): sucB (C3B55_00660).
Enzyme N6-(dihydrolipoyl)lysine => Enzyme N6-(lipoyl)lysine. Enzyme N6-(dihydrolipoyl)lysine + NAD+ <=> Enzyme N6-(lipoyl)lysine + NADH + H+ (R07618, EC 1.8.1.4). Catalysed by dihydrolipoyl dehydrogenase: lpdG (C3B55_00659).
